S-adenosyl-L-methionine biosynthesis in Beauveria brongniartii RCEF 3172

Class: Amino-acid biosynthesis. Proteins placed by automatic annotation (unreviewed entries).

Sub-pathway: S-adenosyl-L-methionine from L-methionine
Step 1 of 1: methionine adenosyltransferase (EC 2.5.1.6). Genes: BBO_01729 (A0A162KEV1)
  L-methionine + ATP + H2O = S-adenosyl-L-methionine + phosphate + diphosphate [RHEA:21080]

Not placed at a step:
Other members. Genes: BBO_04662 (A0A167E926)
